# O-Antigen nucleotide sugar biosynthesis - Phaeobacter gallaeciensis DSM 26640
KEGG pathway pgd00541
Organism: Phaeobacter gallaeciensis DSM 26640 (Prokaryotes > Bacteria > Alphaproteobacteria > Phaeobacter)
Projected from a reference pathway through KEGG orthologs, so not all of it need apply to this organism.
Class: Metabolism > Glycan biosynthesis and metabolism

## dTDP-L-Rha biosynthesis, Glc-1P => dTDP-L-Rha (module M00793, complete in this genome)
(1) D-Glucose 1-phosphate => dTDP-glucose. dTTP + D-Glucose 1-phosphate <=> Diphosphate + dTDP-glucose (R02328, EC 2.7.7.24). Catalysed by glucose-1-phosphate thymidylyltransferase: Gal_04392.
(2) dTDP-glucose => dTDP-4-oxo-6-deoxy-D-glucose. dTDP-glucose <=> dTDP-4-oxo-6-deoxy-D-glucose + H2O (R06513, EC 4.2.1.46). Catalysed by dTDP-glucose 4,6-dehydratase: Gal_04390.
(3) dTDP-4-oxo-6-deoxy-D-glucose <=> dTDP-4-dehydro-beta-L-rhamnose (R06514, EC 5.1.3.13). Catalysed by dTDP-4-dehydrorhamnose 3,5-epimerase: Gal_04389.
(4) dTDP-4-dehydro-beta-L-rhamnose => dTDP-L-rhamnose. dTDP-L-rhamnose + NADP+ <=> dTDP-4-dehydro-beta-L-rhamnose + NADPH + H+ (R02777, EC 1.1.1.133). Catalysed by dTDP-4-dehydrorhamnose reductase: Gal_04391.

## GDP-L-Fuc biosynthesis, GDP-Man => GDP-L-Fuc (module M01016, complete in this genome)
(1) GDP-mannose => GDP-4-dehydro-6-deoxy-D-mannose. GDP-mannose <=> GDP-4-dehydro-6-deoxy-D-mannose + H2O (R00888, EC 4.2.1.47). Catalysed by GDPmannose 4,6-dehydratase: Gal_03273, Gal_04383.
(2) GDP-4-dehydro-6-deoxy-D-mannose => GDP-L-fucose. GDP-L-fucose + NADP+ <=> GDP-4-dehydro-6-deoxy-D-mannose + NADPH + H+ (R05692, EC 1.1.1.271). Catalysed by GDP-L-fucose synthase: Gal_04384.

## UDP-GalNAcA biosynthesis, UDP-GlcNAc => UDP-GalNAcA (module M01036, partly present)
(1) UDP-N-acetyl-alpha-D-glucosamine => UDP-N-acetyl-2-amino-2-deoxy-D-glucuronate. UDP-N-acetyl-alpha-D-glucosamine + 2 NAD+ + H2O <=> UDP-N-acetyl-2-amino-2-deoxy-D-glucuronate + 2 NADH + 2 H+ (R00421, EC 1.1.1.136). Catalysed by UDP-N-acetyl-D-glucosamine/UDP-N-acetyl-D-galactosamine dehydrogenase: Gal_03949.
(2) UDP-N-acetyl-2-amino-2-deoxy-D-glucuronate <=> UDP-N-acetyl-D-galactosaminuronic acid. Reaction R08706. No gene is listed for this step.
(3) From the substrate of step 1: UDP-N-acetyl-alpha-D-glucosamine => UDP-N-acetyl-D-galactosamine. Reaction R00418. No gene is listed for this step.
(4) UDP-N-acetyl-D-galactosamine => UDP-N-acetyl-D-galactosaminuronic acid. UDP-N-acetyl-D-galactosamine + 2 NAD+ + H2O <=> UDP-N-acetyl-D-galactosaminuronic acid + 2 NADH + 2 H+ (R06894, EC 1.1.1.-). Catalysed by UDP-N-acetyl-D-glucosamine/UDP-N-acetyl-D-galactosamine dehydrogenase: Gal_03949.

## Further reactions
- UDP-glucose => UDP-glucuronate. UDP-glucose + H2O + 2 NAD+ <=> UDP-glucuronate + 2 NADH + 2 H+ (R00286, EC 1.1.1.22). Catalysed by UDPglucose 6-dehydrogenase: Gal_04367.
- CDP-4-dehydro-6-deoxy-D-glucose => CDP-4-dehydro-3,6-dideoxy-D-glucose. CDP-4-dehydro-3,6-dideoxy-D-glucose + NAD+ + H2O <=> CDP-4-dehydro-6-deoxy-D-glucose + NADH + H+ (R03391, EC 1.17.1.1). Catalysed by CDP-4-dehydro-6-deoxyglucose reductase, E1: Gal_03274.
- CDP-4-dehydro-6-deoxy-D-glucose => CDP-4-dehydro-3,6-dideoxy-D-glucose. CDP-4-dehydro-3,6-dideoxy-D-glucose + NADP+ + H2O <=> CDP-4-dehydro-6-deoxy-D-glucose + NADPH + H+ (R03392, EC 1.17.1.1). Catalysed by CDP-4-dehydro-6-deoxyglucose reductase, E1: Gal_03274.
- D-Mannose 1-phosphate <=> GDP-mannose. GTP + D-Mannose 1-phosphate <=> Diphosphate + GDP-mannose (R00885, EC 2.7.7.13). Catalysed by mannose-1-phosphate guanylyltransferase / mannose-6-phosphate isomerase: Gal_01459, Gal_04385.
- D-Glucose 1-phosphate <=> UDP-glucose. UTP + D-Glucose 1-phosphate <=> Diphosphate + UDP-glucose (R00289, EC 2.7.7.9). Catalysed by UTP--glucose-1-phosphate uridylyltransferase: Gal_03515.
- N-Acetyl-alpha-D-glucosamine 1-phosphate => UDP-N-acetyl-alpha-D-glucosamine. UTP + N-Acetyl-alpha-D-glucosamine 1-phosphate <=> Diphosphate + UDP-N-acetyl-alpha-D-glucosamine (R00416, EC 2.7.7.23). Catalysed by bifunctional UDP-N-acetylglucosamine pyrophosphorylase / glucosamine-1-phosphate N-acetyltransferase: Gal_02468.

## Other genes on the map
- Gal_03276: Nucleoside-diphosphate-sugar epimerase [K01784; EC 5.1.3.2]
- Gal_03514: UDP-galactose 4-epimerase [K01784; EC 5.1.3.2]
- Gal_04395: Nucleoside-diphosphate-sugar epimerase [K01784; EC 5.1.3.2]
- Gal_04373: UDP-galactopyranose mutase [K01854; EC 5.4.99.9]
- Gal_04368: Nucleoside-diphosphate-sugar epimerase [K08679; EC 5.1.3.6]

## Modules complete in this genome
- dTDP-L-Rha biosynthesis, Glc-1P => dTDP-L-Rha (M00793)
- GDP-L-Fuc biosynthesis, GDP-Man => GDP-L-Fuc (M01016)
